O-Antigen repeat unit biosynthesis - Paenibacillus algicola
KEGG pathway palo00542
Organism: Paenibacillus algicola (Prokaryotes > Bacteria > Bacilli > Paenibacillus)
The steps and any description are KEGG's general ones. This genome's genes are matched to them by orthology.
Class: Metabolism > Glycan biosynthesis and metabolism

## Genes
* E6C60_3883: glycosyl transferase family protein [K02851; EC 2.7.8.33, 2.7.8.35]
